Pathway: Glycosaminoglycan biosynthesis - chondroitin sulfate / dermatan sulfate - Eulemur rufifrons (Bennett's brown lemur)
KEGG pathway eruf00532
Organism: Eulemur rufifrons (Bennett's brown lemur) (Eukaryotes > Animals > Mammals > Primates)
The steps and any description are KEGG's general ones. This genome's genes are matched to them by orthology.
Only part of this genome's gene assignments is listed here.
Class: Metabolism > Glycan biosynthesis and metabolism

Glycosaminoglycans (GAGs) are linear polysaccharide chains consisting of repeating disaccharide units and form proteglycans by covalently attaching to their core proteins. Chondroitin sulfate (CS) is a glycosaminoglycan with the disaccharide unit of beta-D-galactosamine (GalNAc) and beta-D-glucuronic acid (GlcA), and often modified with ester-linked sulfate at certain positions. Dermatan sulfate (DS) is a modified form of CS, in which a portion of D-glucuronate residues is epimerized to L-iduronates (IdoA). CS and DS are linked to serine residues in core proteins via a linkage tetrasaccharide formed by the transfer of xylose and three more residues. The assembly process of CS is initiated by transferring GalNAc residue to the linkage tetrasaccharide. The polymerization is catalyzed by bifunctional enzymes (chondroitin synthases) possessing both beta 1,3 glucuronosyltransferase and beta 1,4 N-acetylgalactosaminyltransferase activities. Chondroitin polymerization also requires the action of the chondroitin polymerizing factor. There are various O-sulfation patterns in CS and DS, where 4-O sulfation and 6-O sulfation of GalNAc and 2-O-sulfation of the uronic acids (GlcA / IdoA) are mainly found.

Glycosaminoglycan biosynthesis, chondroitin sulfate backbone (module M00058, complete in this genome):
Step 1: (Gal)2 (GlcA)1 (Xyl)1 (Ser)1 => (Gal)2 (GalNAc)1 (GlcA)1 (Xyl)1 (Ser)1. UDP-N-acetyl-D-galactosamine + G00157 <=> UDP + G00158 (R05929, EC 2.4.1.174). Catalysed by chondroitin sulfate N-acetylgalactosaminyltransferase 1/2: CSGALNACT2 (138376042), CSGALNACT1 (138393747).
Step 2: (Gal)2 (GalNAc)1 (GlcA)1 (Xyl)1 (Ser)1 => (Gal)2 (GalNAc)1 (GlcA)2 (Xyl)1 (Ser)1. UDP-D-glucuronate + G00158 <=> UDP + G00159 (R05931, EC 2.4.1.226). Catalysed by chondroitin polymerizing factor: CHPF (138387671); chondroitin polymerizing factor 2: CHPF2 (138377593); chondroitin sulfate synthase: CHSY1 (138381509), CHSY3 (138398231).
Step 3: (Gal)2 (GalNAc)1 (GlcA)2 (Xyl)1 (Ser)1 => (Gal)2 (GalNAc)2 (GlcA)2 (Xyl)1 (Ser)1. UDP-N-acetyl-D-galactosamine + G00159 <=> UDP + G00160 (R05932, EC 2.4.1.175). Catalysed by chondroitin polymerizing factor: CHPF; chondroitin sulfate synthase: CHSY1, CHSY3.

Glycosaminoglycan biosynthesis, linkage tetrasaccharide (module M00057, partly present):
Step 1: [Protein]-L-serine => (Xyl)1 (Ser)1. UDP-D-xylose + [Protein]-L-serine <=> UDP + G00154 (R05925, EC 2.4.2.26). Catalysed by protein xylosyltransferase: XYLT2 (138392077), XYLT1 (138394073).
Step 2: (Xyl)1 (Ser)1 => (Gal)1 (Xyl)1 (Ser)1. UDP-D-galactose + G00154 <=> UDP + G00155 (R05926, EC 2.4.1.133). Catalysed by xylosylprotein 4-beta-galactosyltransferase: B4GALT7 (138387070).
Step 3: (Gal)1 (Xyl)1 (Ser)1 => (Gal)2 (Xyl)1 (Ser)1. Reaction R05927.
Step 4: (Gal)2 (Xyl)1 (Ser)1 => (Gal)2 (GlcA)1 (Xyl)1 (Ser)1. Reaction R05928.

Further reactions:
  Chondroitin <=> Dermatan (R04104, EC 5.1.3.19). Catalysed by chondroitin-glucuronate 5-epimerase: DSEL (138383220), DSE (138395301).

Other genes on the map:
  CHST11 (138396463): chondroitin 4-sulfotransferase 11 [K01017; EC 2.8.2.5]
  CHST3 (138376430): chondroitin 6-sulfotransferase 3 [K01020; EC 2.8.2.17]
  UST (138395583): dermatan/chondrotin sulfate uronyl 2-O-sulfotransferase UST [K03193; EC 2.8.2.-]
  CHST12 (138394163): chondroitin 4-sulfotransferase 12 [K04742; EC 2.8.2.5]
  CHST7 (138378251): chondroitin 6-sulfotransferase 7 [K04743; EC 2.8.2.17]
  CHST13 (138402030): chondroitin 4-sulfotransferase 13 [K07779; EC 2.8.2.5]
  CHST14 (138376907): dermatan 4-sulfotransferase 1 [K08105; EC 2.8.2.35]
  CHST15 (138375998): N-acetylgalactosamine 4-sulfate 6-O-sulfotransferase [K08106; EC 2.8.2.33]

Modules complete in this genome:
  Glycosaminoglycan biosynthesis, chondroitin sulfate backbone (M00058)
